Organism: Thermogemmatispora tikiterensis. Proteins placed by automatic annotation (unreviewed entries).

Member: purine-nucleoside phosphorylase (EC 2.4.2.1). Genes: A4R35_09605 (A0A328VJ35)
  a purine 2'-deoxy-D-ribonucleoside + phosphate = a purine nucleobase + 2-deoxy-alpha-D-ribose 1-phosphate [RHEA:36431]

Pathway: purine nucleoside salvage (purine metabolism) in Thermogemmatispora tikiterensis.
